(S)-3-hydroxy-3-methylglutaryl-CoA degradation in Theropithecus gelada

Class: Metabolic intermediate metabolism. Proteins placed by automatic annotation (unreviewed entries).

Sub-pathway: acetoacetate from (S)-3-hydroxy-3-methylglutaryl-CoA
Step 1 of 1: hydroxymethylglutaryl-CoA lyase (EC 4.1.3.4). Genes: HMGCLL1 (A0A8D2E810), HMGCL (A0A8D2EH00)
  (3S)-3-hydroxy-3-methylglutaryl-CoA = acetoacetate + acetyl-CoA [RHEA:24404]
